Phosphatidylinositol phosphate biosynthesis in Catellatospora bangladeshensis

Class: Phospholipid metabolism. Proteins placed by automatic annotation (unreviewed entries).

Member. Genes: pgsA_3 (Cba03nite_53080, A0A8J3JUG5)
  1,2-di-(9Z-octadecenoyl)-sn-glycero-3-cytidine-5'-diphosphate + 1D-myo-inositol 3-phosphate = 1,2-di-(9Z-octadecenoyl)-sn-glycero-3-phospho-(1D-myo-inositol-3-phosphate) + CMP + H(+) [RHEA:61216]
  a CDP-1,2-diacyl-sn-glycerol + 1D-myo-inositol 3-phosphate = a 1,2-diacyl-sn-glycero-3-phospho-(1D-myo-inositol-3-phosphate) + CMP + H(+) [RHEA:60504]
